One subsystem of EMBL GEMs Ktedonobacter racemifer DSM 44963 SOSP1 21, a genome-scale metabolic model of Ktedonobacter racemifer DSM 44963 SOSP1 21: 8 reactions and 11 genes.
The model file names no subsystems; reactions are grouped by the subsystem or pathway that their identifiers have in BiGG, VMH, KEGG or MetaCyc, so a group may be only a fragment of its pathway.

1. Acetate kinase, EC 2.7.2.15
   Acetate + ATP <-> Acetyl phosphate + ADP  (cytosol)
   Genes: WP_007907365.1

2. Acetyl-CoA synthetase, EC 6.2.1.1
   Acetate + ATP + Coenzyme A -> Acetyl-CoA + AMP + Diphosphate  (cytosol)
   Genes: WP_007905277.1 or WP_007907282.1

3. D-Lactaldehyde NAD+ oxidoreductase (glutathione-formylating)
   Reduced glutathione + D-Lactaldehyde + Nicotinamide adenine dinucleotide <-> H+ + (R)-S-Lactoylglutathione + Nicotinamide adenine dinucleotide - reduced  (cytosol)
   Genes: WP_007918956.1

4. D-lactate dehydrogenase, EC 1.1.1.28
   D-Lactate + Nicotinamide adenine dinucleotide <-> H+ + Nicotinamide adenine dinucleotide - reduced + Pyruvate  (cytosol)
   Genes: WP_007903583.1

5. Pyruvate Oxidase (2)
   H+ + H2O + 1.5 O2 + Phosphate + Pyruvate -> Acetyl phosphate + CO2 + 2 Hydrogen peroxide  (cytosol)
   Genes: WP_007916113.1

6. Pyruvate decarboxylase, EC 4.1.1.1
   H+ + Pyruvate -> Acetaldehyde + CO2  (cytosol)
   Genes: WP_007917800.1 or WP_007918956.1 or WP_007922190.1

7. Alcohol dehydrogenase  reverse rxn  acetaldehyde   ethanol, EC 1.1.1.71
   Acetaldehyde + H+ + Nicotinamide adenine dinucleotide - reduced -> Ethanol + Nicotinamide adenine dinucleotide  (cytosol)
   Genes: WP_007915971.1 or WP_007917530.1

8. Alcohol dehydrogenase (ethanol), EC 1.1.1.71
   Ethanol + Nicotinamide adenine dinucleotide <-> Acetaldehyde + H+ + Nicotinamide adenine dinucleotide - reduced  (cytosol)
   Genes: WP_007915971.1 or WP_007917530.1 or WP_007918956.1 or WP_007921473.1

Subsystem: Pyruvate metabolism